Heme O biosynthesis in Donghicola tyrosinivorans

Class: Porphyrin-containing compound metabolism. Proteins placed by automatic annotation (unreviewed entries).

Sub-pathway: heme O from protoheme
Step 1 of 1: heme o synthase (EC 2.5.1.141). Genes: ctaB (CLV74_1316, A0A2T0W9I3)
  heme b + (2E,6E)-farnesyl diphosphate + H2O = Fe(II)-heme o + diphosphate [RHEA:28070]
